One subsystem of Gut microbiome atlas model msp_0191, a genome-scale metabolic model of unclassified Butyricimonas (metagenomic species pangenome msp_0191): 3 reactions.
The model file names no subsystems; reactions are grouped by the subsystem or pathway that their identifiers have in BiGG, VMH, KEGG or MetaCyc, so a group may be only a fragment of its pathway.

- H2O + Selenocystathionine => NH3 + Pyruvate + Selenohomocysteine in the cytosol. Selenocystathionine L-homocysteine-lyase (deaminating) (EC 4.4.1.8), no gene assigned.
- 3 NADPH + 3 H+ + Selenite => 3 H2O + 3 NADP + Selenide in the cytosol. Hydrogen selenide:NADP+ oxidoreductase (EC 1.8.1.-), no gene assigned.
- H2O + ATP + Selenide <=> Phosphate + AMP + 2 H+ + Selenophosphate in the cytosol. ATP:selenide, water phosphotransferase (EC 2.7.9.3), no gene assigned.

Subsystem: Selenocompound metabolism